Organism: Homo sapiens
Evidence: text mining, prediction, high-throughput screens or automatic expansion of pathway diagrams; not curated as such by hand

Text-mined or predicted regulation:
1. Transcription factors without a cited paper, each regulates transcription of [this gene product]: CEBPA, CTCF, E2F4, EGR1, FOXA1, FOXP1, GATA2, HNF4A, MITF, PRDM14, STAT1, TFAP2C, TP53 [PAZAR, DoRothEA confidence D]; E2F1 [RegNetwork, TRED, DoRothEA confidence D]; GATA3 [JASPAR, PAZAR, DoRothEA confidence C]; MAFF, ONECUT1 [ReMap, DoRothEA confidence D]
2. Phosphorylation at Tyr453 by EGFR [BEL-Large-Corpus; PMID 15951569]

Target: GAREM1
Identifier: Q9H706
Protein name: GRB2-associated and regulator of MAPK protein 1